# Photosynthesis > photorespiration > glycine decarboxylase complex > lipoamide-containing component H-protein

Organism: Aegilops tauschii
Source: MapMan bin assignment (PLAZA 5.0)

Genes assigned to this bin (2):
- AET6Gv20771600
- AET6Gv20402200

Identifier: 1.3.4.4
Parent bin: Photosynthesis > photorespiration > glycine decarboxylase complex
